AGORA2 Eisenbergiella tayi NML110678: genome-scale metabolic model of Eisenbergiella tayi NML110678 (version 2.01)
AGORA2 reconstructs the metabolism of human-associated microbes: drafts from KBase/ModelSEED refined with the DEMETER pipeline (Heinken et al. 2023, PMID 36658342).

The model has 1119 reactions, 1048 metabolites and 1025 genes. Metabolites by compartment: cytosol 937, extracellular space 111.

Subsystems (reactions, genes):
- Glycerophospholipid metabolism: 142, 24
- Transport, extracellular: 121, 184
- Exchange/demand reaction: 121, 118
- Fatty acid synthesis: 97, 19
- Cell wall biosynthesis: 53, 27
- Nucleotide interconversion: 47, 41
- Glycolysis/gluconeogenesis: 30, 43
- Vitamin B12 metabolism: 26, 16
- Valine, leucine, and isoleucine metabolism: 24, 23
- Pentose phosphate pathway: 24, 41
- Starch and sucrose metabolism: 22, 35
- Folate metabolism: 20, 16
- Pyruvate metabolism: 19, 42
- Peptide metabolism: 18, 8
- Glycine, serine, alanine, and threonine metabolism: 17, 40
- Aminosugar metabolism: 15, 22
- Ubiquinone and other terpenoid-quinone biosynthesis: 15, 4
- Arginine and proline metabolism: 14, 26
- Methionine and cysteine metabolism: 14, 15
- Terpenoid backbone biosynthesis: 13, 8
- Pyrimidine catabolism: 13, 14
- Fructose and mannose metabolism: 13, 28
- Pyrimidine synthesis: 12, 19
- Purine synthesis: 11, 12
- Histidine metabolism: 11, 12
- NAD metabolism: 11, 11
- Pentose and glucuronate interconversions: 10, 11
- Phenylalanine metabolism: 10, 10
- Inositol phosphate metabolism: 9, 8
- Purine catabolism: 9, 11
- Tryptophan metabolism: 9, 9
- Fatty acid oxidation: 9, 6
- Citric acid cycle: 9, 6
- Vitamin B6 metabolism: 7, 6
- Glutamate metabolism: 7, 13
- CoA synthesis: 7, 5
- Thiamine metabolism: 7, 6
- Alanine and aspartate metabolism: 7, 12
- Lysine metabolism: 6, 6
- Butanoate metabolism: 6, 6
- Plant polysaccharide degradation: 6, 29
- Glyoxylate and dicarboxylate metabolism: 6, 10
- Urea cycle: 5, 6
- Reactions with no subsystem: 5, 13
- Propanoate metabolism: 4, 15
- Nucleotide salvage pathway: 4, 4
- Heme synthesis: 4, 4
- Vitamin B2 metabolism: 4, 8
- Galactose metabolism: 4, 58
- Lipopolysaccharide biosynthesis: 4, 8
- Unassigned: 4, 8
- Beta-alanine metabolism: 3, 2
- Cholesterol metabolism: 3, 2
- Tyrosine metabolism: 3, 8
- ROS detoxification: 3, 5
- Glutathione metabolism: 2, 8
- Biotin metabolism: 2, 2
- Benzoate degradation: 2, 5
- Nucleotide sugar metabolism: 2, 3
- tRNA Charging: 2, 2
- Biosynthesis of siderophore group nonribosomal peptides: 2, 2
- Aminobenzoate degradation: 1, 2
- Phosphonate and phosphinate metabolism: 1, 1
- Tetrahydrobiopterin metabolism: 1, 1
- Miscellaneous: 1, 0
- Squalene and cholesterol synthesis: 1, 1
- Naphthalene degradation: 1, 1
- Aminophosphonate metabolism: 1, 1
- Lipoate metabolism: 1, 1
- Others: 1, 1
- Sulfur metabolism: 1, 4